Cysteine Metabolism in Halomonas smyrnensis AAD6
Subsystem of EMBL GEMs Halomonas smyrnensis AAD6, a genome-scale metabolic model of Halomonas smyrnensis AAD6. It holds 12 reactions and 19 genes.
The model file names no subsystems; reactions are grouped by the subsystem or pathway that their identifiers have in BiGG, VMH, KEGG or MetaCyc, so a group may be only a fragment of its pathway.

1. Alanyl aminopeptidase (cys-gly) (AMPTASECG), EC 3.4.13.18
   Cys-Gly + H2O -> L-Cysteine + Glycine  (cytosol)
   Genes: WP_016853759.1 or WP_016855162.1 or WP_016855199.1 or WP_016855273.1

2. Cysteine desulfurase (CYSDSF)
   L-Cysteine -> L-Alanine + Sulfur  (cytosol)
   Genes: WP_016855162.1

3. Sulfate adenyltransferase (SADT2), EC 2.7.7.4
   ATP + GTP + H2O + Sulfate -> Adenosine 5'-phosphosulfate + GDP + Phosphate + Diphosphate  (cytosol)
   Genes: WP_016856421.1 or (WP_016856119.1 and WP_016856120.1)

4. Adenylyl-sulfate kinase (ADSK), EC 2.7.1.25
   Adenosine 5'-phosphosulfate + ATP -> ADP + H+ + 3'-Phosphoadenylyl sulfate  (cytosol)
   Genes: WP_016856644.1

5. Phosphoadenylyl-sulfate reductase (thioredoxin) (PAPSR), EC 1.8.4.8
   3'-Phosphoadenylyl sulfate + Reduced thioredoxin -> 2 H+ + Adenosine 3',5'-bisphosphate + Sulfite + Oxidized thioredoxin  (cytosol)
   Genes: WP_016853815.1 or WP_016853817.1 or (WP_016853815.1 and WP_016853817.1) or (WP_016853817.1 and WP_016855394.1) or (WP_016853817.1 and WP_016856341.1)

6. 3',5'-bisphosphate nucleotidase (BPNT), EC 3.1.3.7
   H2O + Adenosine 3',5'-bisphosphate -> AMP + Phosphate  (cytosol)
   Genes: WP_016854864.1

7. Sulfite reductase  NADPH2 (SULR), EC 1.8.1.2
   5 H+ + 3 NADPH + Sulfite -> 3 H2O + Hydrogen sulfide + 3 NADP+  (cytosol)
   Genes: WP_016854835.1

8. Cysteine synthase (CYSS), EC 2.5.1.65
   O-Acetyl-L-serine + Hydrogen sulfide -> Acetate + L-Cysteine + H+  (cytosol)
   Genes: WP_016854312.1 or WP_016856169.1

9. Phosphoadenylyl-sulfate reductase (glutaredoxin) (PAPSR2), EC 1.8.4.8
   Glutaredoxin (reduced) + 3'-Phosphoadenylyl sulfate -> Glutaredoxin (oxidized) + 2 H+ + Adenosine 3',5'-bisphosphate + Sulfite  (cytosol)
   Genes: WP_016853817.1 or WP_016854853.1 or WP_016855581.1 or (WP_016853817.1 and WP_016854853.1) or (WP_016853817.1 and WP_016855581.1)

10. Serine O-acetyltransferase (SERAT), EC 2.3.1.30
   Acetyl-CoA + L-Serine <-> O-Acetyl-L-serine + CoA  (cytosol)
   Genes: WP_016855160.1

11. O-acetyl-L-serine sulfhydrylase (SLCYSS), EC 2.5.1.47
   O-Acetyl-L-serine + Thiosulfate -> Acetate + S-Sulfo-L-cysteine  (cytosol)
   Genes: WP_016854312.1

12. S-sulfo-L-cysteine sulfite lyase (SCYSSL)
   2 Reduced glutathione + S-Sulfo-L-cysteine -> L-Cysteine + Oxidized glutathione + H+ + Sulfite  (cytosol)